Proline degradation in Sphingopyxis alaskensis RB2256

Genome GCF_000013985.1 (Alphaproteobacteria); 2 of 2 orthologous groups present.

- AdhE, Succinate-semialdehyde dehydrogenase (COG1012; EC 1.2.1.16): SALA_RS00785 (WP_011540470.1, 477 aa), SALA_RS03205 (WP_011540949.1, 477 aa), SALA_RS03885 (WP_011541083.1, 481 aa), SALA_RS03930 (WP_011541092.1, 484 aa), SALA_RS04395 (WP_011541177.1, 494 aa), SALA_RS04550 (WP_011541208.1, 491 aa), SALA_RS09205 (WP_011542100.1, 507 aa), SALA_RS10765 (WP_011542401.1, 477 aa), SALA_RS12505 (WP_011542726.1, 506 aa), SALA_RS15510 (WP_011543316.1, 497 aa)
- PutA, Proline dehydrogenase (COG0506; EC 1.5.5.2): SALA_RS14110 (WP_011543043.1, 1031 aa)
